AGORA2 Selenomonas ruminantium AC2024: Heme synthesis
Organism: Selenomonas ruminantium AC2024
7 reactions and 5 genes.

1. Ferrochelatase, Cytosol (FCLTc)
   Fe2+ + Protoporphyrin -> 2 H+ + Protoheme  (cytosol)

2. glutamate-1-semialdehyde aminotransferase (G1SAT), EC 5.4.3.8
   L-Glutamate 1-semialdehyde <-> 5-Amino-4-oxopentanoate  (cytosol)
   Genes: g.242786.CDS.1183

3. Porphobilinogen Synthase (PPBNGS), EC 4.2.1.24
   2 5-Amino-4-oxopentanoate -> 2 H2O + H+ + Porphobilinogen  (cytosol)
   Genes: g.242786.CDS.1564

4. Hydroxymethylbilane Synthase (HMBS), EC 2.5.1.61, 4.3.1.8
   H2O + 4 Porphobilinogen -> Hydroxymethylbilane + 4 Ammonium  (cytosol)
   Genes: g.242786.CDS.1700

5. Uroporphyrinogen-Iii Synthase (UPP3S), EC 4.2.1.75
   Hydroxymethylbilane -> H2O + Uroporphyrinogen III  (cytosol)
   Genes: g.242786.CDS.1135

6. Uroporphyrinogen Decarboxylase (Uroporphyrinogen Iii) (UPPDC1), EC 4.1.1.37
   4 H+ + Uroporphyrinogen III -> 4 CO2 + Coproporphyrinogen III  (cytosol)

7. Coproporphyrinogen Oxidase (O2 Required) (CPPPGO), EC 1.3.3.3
   Coproporphyrinogen III + 2 H+ + O2 -> 2 CO2 + 2 H2O + Protoporphyrinogen IX  (cytosol)
   Genes: g.242786.CDS.2323

Genes: g.242786.CDS.2323, g.242786.CDS.1183, g.242786.CDS.1700, g.242786.CDS.1564, g.242786.CDS.1135